LPS O-antigen biosynthesis in Motiliproteus coralliicola

Class: Bacterial outer membrane biogenesis. Proteins placed by automatic annotation (unreviewed entries).

Member: dTDP-4-dehydrorhamnose reductase (EC 1.1.1.133). Genes: DV711_17680 (A0A369WBD7)
  dTDP-beta-L-rhamnose + NADP(+) = dTDP-4-dehydro-beta-L-rhamnose + NADPH + H(+) [RHEA:21796]
